A KEGG organism pathway
Organism: Caprimulgus europaeus (Eurasian nightjar)
Projected from a reference pathway through KEGG orthologs, so not all of it need apply to this organism.
Only part of this genome's gene assignments is listed here.

Reaction sequence 1 (genes listed for only part of it):
(1) Uracil <=> 5,6-Dihydrouracil. 5,6-Dihydrouracil + NADP+ <=> Uracil + NADPH + H+ (R00978, EC 1.3.1.2). Catalysed by dihydropyrimidine dehydrogenase (NADP+): DPYD (306723567).
(2) 5,6-Dihydrouracil <=> 3-Ureidopropionate. Reaction R02269.
(3) 3-Ureidopropionate => beta-Alanine. 3-Ureidopropionate + H2O <=> beta-Alanine + CO2 + Ammonia (R00905, EC 3.5.1.6). Catalysed by beta-ureidopropionase: UPB1 (306726585).
(4) New starting compound: Thymine <=> (R)-5,6-Dihydrothymine. (R)-5,6-Dihydrothymine + NADP+ <=> Thymine + NADPH + H+ (R01415, EC 1.3.1.2). Catalysed by dihydropyrimidine dehydrogenase (NADP+): DPYD.
(5) (R)-5,6-Dihydrothymine <=> (R)-3-Ureidoisobutyrate. Reaction R03055.
(6) (R)-3-Ureidoisobutyrate => (R)-3-Amino-2-methylpropanoate. (R)-3-Ureidoisobutyrate + H2O <=> (R)-3-Amino-2-methylpropanoate + CO2 + Ammonia (R04666, EC 3.5.1.6). Catalysed by beta-ureidopropionase: UPB1.

Further reactions:
* L-Glutamine => Carbamoyl phosphate. 2 ATP + L-Glutamine + HCO3- + H2O <=> 2 ADP + Orthophosphate + L-Glutamate + Carbamoyl phosphate (R00575, EC 6.3.5.5). Catalysed by carbamoyl-phosphate synthase / aspartate carbamoyltransferase / dihydroorotase: CAD (306727863).
* Carbamoyl phosphate => N-Carbamoyl-L-aspartate. Carbamoyl phosphate + L-Aspartate <=> Orthophosphate + N-Carbamoyl-L-aspartate (R01397, EC 2.1.3.2). Catalysed by carbamoyl-phosphate synthase / aspartate carbamoyltransferase / dihydroorotase: CAD.
* N-Carbamoyl-L-aspartate <=> (S)-Dihydroorotate. (S)-Dihydroorotate + H2O <=> N-Carbamoyl-L-aspartate (R01993, EC 3.5.2.3). Catalysed by carbamoyl-phosphate synthase / aspartate carbamoyltransferase / dihydroorotase: CAD.
* UDP => dUDP. dUDP + Thioredoxin disulfide + H2O <=> Thioredoxin + UDP (R02018, EC 1.17.4.1). Catalysed by ribonucleoside-diphosphate reductase subunit M2: RRM2B (306716975), RRM2 (306728491).
* dTMP => dTDP. ATP + dTMP <=> ADP + dTDP (R02094, EC 2.7.4.9). Catalysed by dTMP kinase: DTYMK (306721545).
* UMP <=> UDP. ATP + UMP <=> ADP + UDP (R00158, EC 2.7.4.14). Catalysed by UMP-CMP kinase: CMPK1 (306723643).
* UMP => Uridine. UMP + H2O <=> Uridine + Orthophosphate (R00963, EC 3.1.3.5). Catalysed by 5'-nucleotidase: LOC306716347 (306716347), NT5C2 (306720120), LOC306725529 (306725529), NT5M (306725619), NT5C (306727067), NT5C1A (306728578), LOC306729851 (306729851).
* Uridine => UMP. ATP + Uridine <=> ADP + UMP (R00964, EC 2.7.1.48). Catalysed by uridine kinase: LOC306716346 (306716346), UCK2 (306723393), UCKL1 (306726069), UCK1 (306727805).
* Uracil <=> Pseudouridine 5'-phosphate. Uracil + D-Ribose 5-phosphate <=> Pseudouridine 5'-phosphate + H2O (R01055, EC 4.2.1.70). Catalysed by pseudouridylate synthase / pseudouridine kinase: LOC306719190 (306719190).
* Uridine => UMP. UTP + Uridine <=> UDP + UMP (R00967). Catalysed by uridine kinase: LOC306716346, UCK2, UCKL1, UCK1.
* Uridine => UMP. GTP + Uridine <=> GDP + UMP (R00968, EC 2.7.1.48). Catalysed by uridine kinase: LOC306716346, UCK2, UCKL1, UCK1.
* Uridine => UMP. ITP + Uridine <=> IDP + UMP (R00970). Catalysed by uridine kinase: LOC306716346, UCK2, UCKL1, UCK1.
* Uridine <=> Uracil. Uridine + Orthophosphate <=> Uracil + alpha-D-Ribose 1-phosphate (R01876, EC 2.4.2.3). Catalysed by uridine phosphorylase: UPP1 (306716884), UPP2 (306722914).
* Uridine => UMP. dGTP + Uridine <=> dGDP + UMP (R01880). Catalysed by uridine kinase: LOC306716346, UCK2, UCKL1, UCK1.
* Uridine => UMP. dTTP + Uridine <=> dTDP + UMP (R02097). Catalysed by uridine kinase: LOC306716346, UCK2, UCKL1, UCK1.
* Uridine => UMP. dCTP + Uridine <=> dCDP + UMP (R02327). Catalysed by uridine kinase: LOC306716346, UCK2, UCKL1, UCK1.
* Uridine => UMP. dUTP + Uridine <=> dUDP + UMP (R02332). Catalysed by uridine kinase: LOC306716346, UCK2, UCKL1, UCK1.
* UDP => UMP. UDP + H2O <=> UMP + Orthophosphate (R00155, EC 3.6.1.5, 3.6.1.6). Catalysed by apyrase: ENTPD1 (306719548), ENTPD3 (306720365), ENTPD8 (306727669), LOC306727789 (306727789), LOC306727980 (306727980); ectonucleoside triphosphate diphosphohydrolase 5/6: ENTPD5 (306722311), ENTPD6 (306728892).
* dUMP => dUDP. ATP + dUMP <=> ADP + dUDP (R02098, EC 2.7.4.9). Catalysed by dTMP kinase: DTYMK.
* dUMP => Deoxyuridine. dUMP + H2O <=> Deoxyuridine + Orthophosphate (R02102, EC 3.1.3.5, 3.1.3.89). Catalysed by 5'-nucleotidase: LOC306716347, NT5C2, LOC306725529, NT5M, NT5C, NT5C1A, LOC306729851; 5'-deoxynucleotidase: HDDC2 (306716201).
* Deoxyuridine => dUMP. ATP + Deoxyuridine <=> ADP + dUMP (R02099, EC 2.7.1.21). Catalysed by thymidine kinase: TK2 (306724370), TK1 (306727006).
* Deoxyuridine <=> Uracil. Deoxyuridine + Orthophosphate <=> Uracil + 2-Deoxy-D-ribose 1-phosphate (R02484, EC 2.4.2.3). Catalysed by uridine phosphorylase: UPP1, UPP2.
* dTMP => Thymidine. dTMP + H2O <=> Thymidine + Orthophosphate (R01569, EC 3.1.3.5, 3.1.3.89). Catalysed by 5'-nucleotidase: LOC306716347, NT5C2, LOC306725529, NT5M, NT5C, NT5C1A, LOC306729851; 5'-deoxynucleotidase: HDDC2.
* Thymidine => dTMP. ATP + Thymidine <=> ADP + dTMP (R01567, EC 2.7.1.21). Catalysed by thymidine kinase: TK2, TK1.
* dTDP => dTMP. dTDP + H2O <=> dTMP + Orthophosphate (R02092, EC 3.6.1.5). Catalysed by apyrase: ENTPD1, ENTPD3, ENTPD8, LOC306727789, LOC306727980.
* dTTP => dTDP. dTTP + H2O <=> dTDP + Orthophosphate (R02095, EC 3.6.1.5). Catalysed by apyrase: ENTPD1, ENTPD3, ENTPD8, LOC306727789, LOC306727980.
* dTTP => dTMP. dTTP + H2O <=> dTMP + Diphosphate (R11323, EC 3.6.1.9). Catalysed by ectonucleotide pyrophosphatase/phosphodiesterase family member 1/3: ENPP1 (306727445), ENPP3 (306727446).
* UTP => UDP. UTP + H2O <=> UDP + Orthophosphate (R00159, EC 3.6.1.5). Catalysed by apyrase: ENTPD1, ENTPD3, ENTPD8, LOC306727789, LOC306727980.
* UTP => UMP. UTP + H2O <=> UMP + Diphosphate (R00662, EC 3.6.1.9). Catalysed by ectonucleotide pyrophosphatase/phosphodiesterase family member 1/3: ENPP1, ENPP3.
* CTP => CMP. CTP + H2O <=> CMP + Diphosphate (R00515, EC 3.6.1.9). Catalysed by ectonucleotide pyrophosphatase/phosphodiesterase family member 1/3: ENPP1, ENPP3.
* Cytidine => CMP. ATP + Cytidine <=> ADP + CMP (R00513, EC 2.7.1.48). Catalysed by uridine kinase: LOC306716346, UCK2, UCKL1, UCK1.
* CMP => Cytidine. CMP + H2O <=> Cytidine + Orthophosphate (R00511, EC 3.1.3.5). Catalysed by 5'-nucleotidase: LOC306716347, NT5C2, LOC306725529, NT5M, NT5C, NT5C1A, LOC306729851.
* Cytidine => CMP. UTP + Cytidine <=> UDP + CMP (R00516). Catalysed by uridine kinase: LOC306716346, UCK2, UCKL1, UCK1.
* CMP <=> CDP. ATP + CMP <=> ADP + CDP (R00512, EC 2.7.4.14). Catalysed by UMP-CMP kinase: CMPK1.
* CDP => CMP. CDP + H2O <=> CMP + Orthophosphate (R00514, EC 3.6.1.5). Catalysed by apyrase: ENTPD1, ENTPD3, ENTPD8, LOC306727789, LOC306727980.
* CDP => dCDP. dCDP + Thioredoxin disulfide + H2O <=> Thioredoxin + CDP (R02024, EC 1.17.4.1). Catalysed by ribonucleoside-diphosphate reductase subunit M2: RRM2B, RRM2.
* dCMP => Deoxycytidine. dCMP + H2O <=> Deoxycytidine + Orthophosphate (R01664, EC 3.1.3.5, 3.1.3.89). Catalysed by 5'-nucleotidase: LOC306716347, NT5C2, LOC306725529, NT5M, NT5C, NT5C1A, LOC306729851; 5'-deoxynucleotidase: HDDC2.
* Deoxycytidine => dCMP. ATP + Deoxycytidine <=> ADP + dCMP (R01666, EC 2.7.1.74). Catalysed by deoxycitidine/deoxyadenosine/deoxyguanosine kinase: DCK (306717332), LOC306721477 (306721477).
* dCMP <=> dCDP. ATP + dCMP <=> ADP + dCDP (R01665, EC 2.7.4.14). Catalysed by UMP-CMP kinase: CMPK1.
* Deoxycytidine => Deoxyuridine. Deoxycytidine + H2O <=> Deoxyuridine + Ammonia (R02485, EC 3.5.4.5). Catalysed by cytidine deaminase: CDA (306728191).
* Cytidine => CMP. GTP + Cytidine <=> GDP + CMP (R00517, EC 2.7.1.48). Catalysed by uridine kinase: LOC306716346, UCK2, UCKL1, UCK1.
* Cytidine => CMP. dATP + Cytidine <=> dADP + CMP (R01548). Catalysed by uridine kinase: LOC306716346, UCK2, UCKL1, UCK1.
* Cytidine => Uridine. Cytidine + H2O <=> Uridine + Ammonia (R01878, EC 3.5.4.5). Catalysed by cytidine deaminase: CDA.
* Cytidine => CMP. dGTP + Cytidine <=> dGDP + CMP (R02091). Catalysed by uridine kinase: LOC306716346, UCK2, UCKL1, UCK1.
* Cytidine => CMP. dCTP + Cytidine <=> dCDP + CMP (R02371). Catalysed by uridine kinase: LOC306716346, UCK2, UCKL1, UCK1.
* Cytidine => CMP. dUTP + Cytidine <=> dUDP + CMP (R02372). Catalysed by uridine kinase: LOC306716346, UCK2, UCKL1, UCK1.
* CTP => CDP. CTP + H2O <=> CDP + Orthophosphate (R00569, EC 3.6.1.5). Catalysed by apyrase: ENTPD1, ENTPD3, ENTPD8, LOC306727789, LOC306727980.
* Pseudouridine => Pseudouridine 5'-phosphate. ATP + Pseudouridine <=> ADP + Pseudouridine 5'-phosphate (R03315, EC 2.7.1.83). Catalysed by pseudouridylate synthase / pseudouridine kinase: LOC306719190.

The pathway described above: Pyrimidine metabolism - Caprimulgus europaeus (Eurasian nightjar)
KEGG pathway ceur00240
Class: Metabolism > Nucleotide metabolism
